Glutathione biosynthesis in Vibrio comitans NBRC 102076

Class: Sulfur metabolism. Proteins placed by automatic annotation (unreviewed entries).

Sub-pathway: glutathione from L-cysteine and L-glutamate
Step 1 of 2: glutamate--cysteine ligase (EC 6.3.2.2). Genes: gshA (VCO01S_09430, A0A4Y3IM09)
  L-cysteine + L-glutamate + ATP = gamma-L-glutamyl-L-cysteine + ADP + phosphate + H(+) [RHEA:13285]
Step 2 of 2: glutathione synthase (EC 6.3.2.3). Genes: gshB (VCO01S_36080, A0A4Y3ITK6)
  gamma-L-glutamyl-L-cysteine + glycine + ATP = glutathione + ADP + phosphate + H(+) [RHEA:13557]

Not placed at a step:
Other members. Genes: VCO01S_13680 (A0A4Y3IM20)
